Organism: Eubacterium maltosivorans. Proteins placed by automatic annotation (unreviewed entries).

Sub-pathway: D-ribose 5-phosphate from beta-D-ribopyranose
Step 2 of 2: ribokinase (EC 2.7.1.15). Genes: rbsK (CPZ25_017840, A0A4P9CC17)
  D-ribose + ATP = D-ribose 5-phosphate + ADP + H(+) [RHEA:13697]

Pathway: D-ribose degradation (carbohydrate metabolism) in Eubacterium maltosivorans.
